Heme O biosynthesis in Raineyella fluvialis

Class: Porphyrin-containing compound metabolism. Proteins placed by automatic annotation (unreviewed entries).

Sub-pathway: heme O from protoheme
Step 1 of 1: heme o synthase (EC 2.5.1.141). Genes: ctaB (Rai3103_11985, A0A5Q2FHX3)
  heme b + (2E,6E)-farnesyl diphosphate + H2O = Fe(II)-heme o + diphosphate [RHEA:28070]
